Gluconeogenesis in Sylvia atricapilla

Class: Carbohydrate biosynthesis. Proteins placed by automatic annotation (unreviewed entries).

Member: phosphoenolpyruvate carboxykinase (GTP) (EC 4.1.1.32). Genes: Pck1 (SYLATR_R04317, A0A7K7E196)
  oxaloacetate + GTP = phosphoenolpyruvate + GDP + CO2 [RHEA:10388]
  L-seryl-[protein] + GTP = O-phospho-L-seryl-[protein] + GDP + H(+) [RHEA:64020]
Member: fructose-bisphosphatase (EC 3.1.3.11). Genes: Fbp1 (SYLATR_R04809, A0A7K7EBP1), Fbp2 (SYLATR_R04810, A0A7K7EBV8)
  beta-D-fructose 1,6-bisphosphate + H2O = beta-D-fructose 6-phosphate + phosphate [RHEA:11064]
Member: glucose-6-phosphatase (EC 3.1.3.9). Genes: G6pc (SYLATR_R09917, A0A7K7EQM8), G6pc2 (SYLATR_R00431, A0A7K7EUU7)
  D-glucose 6-phosphate + H2O = D-glucose + phosphate [RHEA:16689]
Member: triose-phosphate isomerase (EC 5.3.1.1); methylglyoxal synthase (EC 4.2.3.3). Genes: Tpi1 (SYLATR_R03311, A0A7K7EPH9)
  D-glyceraldehyde 3-phosphate = dihydroxyacetone phosphate [RHEA:18585]
  dihydroxyacetone phosphate = methylglyoxal + phosphate [RHEA:17937]
